Beta oxidation of hexanoyl-CoA to butanoyl-CoA

Organism: Gallus gallus
Source: Reactome R-GGA-77350; GO: fatty acid beta-oxidation (GO:0006635)

Inferred computationally, by protein orthology, from the curated human pathway; names of forms and residue numbers follow that pathway's proteins.

Parent pathway: mitochondrial fatty acid beta-oxidation of saturated fatty acids

Steps in order:

1. Hexanoyl-CoA+FAD => trans-Hex-2-enoyl-CoA+FADH2
Equation: FAD + H+ + HX-CoA → FADH2 + trans-Hex-2-enoyl-CoA
Compartment: mitochondrial matrix
Catalyst: ACADS tetramer, acyl-CoA dehydrogenase activity (EC 1.3.99.3)
Where:
  HX-CoA = hexanoyl-CoA(4-)
  ACADS tetramer = complex of 4 ACADS (RCJMB04_7j20)
PMID: 3597357, 13295225
Follows, from another pathway: 3-oxooctanoyl-CoA + CoA => hexanoyl-CoA + acetyl-CoA (in Beta oxidation of octanoyl-CoA to hexanoyl-CoA)
Leads to: step 2

2. trans-Hex-2-enoyl-CoA+H2O<=>(S)-Hydroxyhexanoyl-CoA
Equation: H2O + trans-Hex-2-enoyl-CoA → (S)-Hydroxyhexanoyl-CoA
Compartment: mitochondrial matrix
Catalyst: ECHS1 hexamer, enoyl-CoA hydratase activity (active unit: ECHS1) (EC 4.2.1.17)
Where:
  (S)-Hydroxyhexanoyl-CoA = (S)-3-hydroxyhexanoyl-CoA(4-)
  ECHS1 hexamer = complex of 6 ECHS1
PMID: 13295248
Leads to: step 3

3. (S)-Hydroxyhexanoyl-CoA+NAD => 3-Oxohexanoyl-CoA+NADH+H
Equation: NAD + (S)-Hydroxyhexanoyl-CoA → NADH + H+ + 3-Oxohexanoyl-CoA
Compartment: mitochondrial matrix
Catalyst: HADH dimer, (3S)-3-hydroxyacyl-CoA dehydrogenase (NAD+) activity (EC 1.1.1.35)
Where:
  HADH dimer = complex of 2 HADH
PMID: 8687463
Leads to: step 4
Leads on, in another pathway, to: NADH enters the respiratory chain at Complex I (in Respiratory electron transport)

4. 3-oxohexanoyl-CoA + CoA => butanoyl-CoA + acetyl-CoA
Equation: CoA + 3-Oxohexanoyl-CoA → Ac-CoA + BT-CoA
Compartment: mitochondrial matrix
Catalyst: Trifunctional Protein, acetyl-CoA C-acyltransferase activity (EC 2.3.1.16)
Where:
  CoA = coenzyme A(4-)
  Ac-CoA = acetyl-CoA(4-)
  BT-CoA = butyryl-CoA(4-)
  Trifunctional Protein = complex of 2 HADHA, 2 HADHB
PMID: 1550553
Leads on, in another pathway, to: Butanoyl-CoA+FAD => Crotonoyl-CoA+FADH2 (in Beta oxidation of butanoyl-CoA to acetyl-CoA)

Participating genes (5): ECHS1, HADH, HADHA, HADHB, RCJMB04_7j20